# Protein homeostasis > ubiquitin-proteasome system > ubiquitin-fold protein conjugation > Cullin-based ubiquitylation complexes > CUL3-BTB E3 ubiquitin ligase complexes > BTB/POZ substrate adaptor activities > substrate adaptor (SETH6)

Organism: Marchantia polymorpha
Source: MapMan bin assignment (PLAZA 5.0)

Genes assigned to this bin (1):
- Mapoly0136s0015

Identifier: 19.2.2.8.2.2.11
Parent bin: Protein homeostasis > ubiquitin-proteasome system > ubiquitin-fold protein conjugation > Cullin-based ubiquitylation complexes > CUL3-BTB E3 ubiquitin ligase complexes > BTB/POZ substrate adaptor activities
